Carbon fixation pathways in prokaryotes - Hylemonella gracilis
KEGG pathway hgr00720
Organism: Hylemonella gracilis (Prokaryotes > Bacteria > Betaproteobacteria > Hylemonella)
Derived from the reference map by orthology, which does not show that the pathway is active here.
Class: Metabolism > Energy metabolism

Carbon fixation is an important pathway for autotrophs living in various environments. Plants and cyanobacteria fix CO2 as organic compounds using solar energy mainly by the reductive pentose phosphate cycle (also called Calvin cycle, Calvin-Benson cycle, or Calvin-Benson-Bassham cycle). There are, at least, five additional carbon fixation pathways known to exist in autotrophic bacteria and archaea, which differ in reducing compounds, energy source, and oxygen sensitivity of enzymes. (i) The reductive citric acid cycle (Arnon-Buchanan cycle) is found in microaerophiles and anaerobes, such as green sulfur bacteria. In one complete turn of this cycle, four molecules of CO2 are fixed by the enzymes that are sensitive to oxygen, resulting in the production of one molecule of oxaloacetate, which is itself an intermediate of the cycle. (ii) The reductive acetyl-CoA pathway (Wood-Ljungdahl pathway) is found in strictly anaerobic bacteria and archaea (Proteobacteria, Planctomycetes, Spirochaetes, and Euryarchaeota), some of which are methane-forming. A bifunctional enzyme, carbon monoxide dehydrogenase/acetyl-CoA synthase, catalyzes the reactions from CO2 to CO and from CO2 to a methyl group, and then to generate acetyl-CoA. (iii) The 3-hydroxypropionate bicycle is found in some green non-sulphur bacteria of the family Chloroflexaceae. In one complete turn of this bicycle, three molecules of bicarbonate are converted into one molecule of pyruvate. In addition, this bicycle provides the secondary benefit of useful intermediates for biosynthesis: acetyl-CoA, glyoxylate, and succinyl-CoA. (iv) The hydroxypropionate-hydroxybutyrate cycle is found in aerobic Crenarchaeota, Acidianus, Metallosphaera, and Sulfolobales. Some of the intermediates and the carboxylation reactions are the same as in the 3-hydroxypropionate bicycle. One complete turn of this cycle generates two molecules of acetyl-CoA, one of which is reutilized in the the cycle and the other is removed for cell material biosynthesis. (v) The dicarboxylate-hydroxybutyrate cycle was named after its intermediates: succinate (a kind of dicarboxylate) and hydroxybutyrate. This cycle has been found only in Ignicoccus hospitals, a strictly anaerobic hyperthermophilic archaea. Recent genome study suggests that this cycle may exist in Desulfurococcales (to which Ignicoccus belongs) and Thermoproteales (a taxon close to the origin of archaea). The first half of the cycle, from acetyl-CoA to succinate-CoA, corresponds to the reductive citric acid cycle and the latter half of the cycle, from succinate-CoA to two molecules of acetyl-CoA, corresponds to the hydroxypropionate-hydroxybutyrate cycle.

Reductive citrate cycle (Arnon-Buchanan cycle) (module M00173, partly present)
1. Acetyl-CoA => Pyruvate. Reaction R01196 or R10866. No gene is listed for this step.
2. Pyruvate => Phosphoenolpyruvate. ATP + Pyruvate + H2O <=> AMP + Phosphoenolpyruvate + Orthophosphate (R00199, EC 2.7.9.2). Catalysed by pyruvate, water dikinase: DW355_14420.
3. Phosphoenolpyruvate => Oxaloacetate. Orthophosphate + Oxaloacetate <=> H2O + Phosphoenolpyruvate + CO2 (R00345, EC 4.1.1.31). Catalysed by phosphoenolpyruvate carboxylase: DW355_09165.
4. Oxaloacetate => (S)-Malate. (S)-Malate + NAD+ <=> Oxaloacetate + NADH + H+ (R00342, EC 1.1.1.37). Catalysed by malate dehydrogenase: DW355_14665.
5. (S)-Malate <=> Fumarate. (S)-Malate <=> Fumarate + H2O (R01082, EC 4.2.1.2). Catalysed by fumarate hydratase, class I: DW355_15490; fumarate hydratase subunit alpha: DW355_09070; fumarate hydratase subunit beta: DW355_09075; fumarate hydratase, class II: fumC (DW355_16500).
6. Fumarate <=> Succinate. Quinone + Succinate <=> Hydroquinone + Fumarate (R02164, EC 1.3.5.1). Catalysed by succinate dehydrogenase flavoprotein subunit: DW355_14685; succinate dehydrogenase iron-sulfur subunit: DW355_14690; succinate dehydrogenase cytochrome b subunit: sdhC (DW355_14675); succinate dehydrogenase membrane anchor subunit: sdhD (DW355_14680).
7. Succinate => Succinyl-CoA. ATP + Succinate + CoA <=> ADP + Orthophosphate + Succinyl-CoA (R00405, EC 6.2.1.5). Catalysed by succinyl-CoA synthetase alpha subunit: DW355_03765; succinyl-CoA synthetase beta subunit: DW355_03760.
8. Succinyl-CoA => 2-Oxoglutarate. Reaction R01197. No gene is listed for this step.
9. 2-Oxoglutarate => Isocitrate. Isocitrate + NADP+ <=> 2-Oxoglutarate + CO2 + NADPH + H+ (R00267, EC 1.1.1.42). Catalysed by isocitrate dehydrogenase: DW355_10410.
10. Isocitrate => cis-Aconitate. Isocitrate <=> cis-Aconitate + H2O (R01900, EC 4.2.1.3). Catalysed by aconitate hydratase: acnA (DW355_17485); aconitate hydratase 2 / 2-methylisocitrate dehydratase: acnB (DW355_14655).
11. cis-Aconitate => Citrate. Citrate <=> cis-Aconitate + H2O (R01325, EC 4.2.1.3). Catalysed by aconitate hydratase: acnA; aconitate hydratase 2 / 2-methylisocitrate dehydratase: acnB.
12. Citrate => (3S)-Citryl-CoA. Reaction R01322. No gene is listed for this step.
13. (3S)-Citryl-CoA => Oxaloacetate + Acetyl-CoA. Reaction R00354. No gene is listed for this step.

Further reactions
  Acetyl-CoA => Malonyl-CoA. ATP + Acetyl-CoA + HCO3- <=> ADP + Orthophosphate + Malonyl-CoA (R00742, EC 6.4.1.2). Catalysed by acetyl-CoA carboxylase, biotin carboxylase subunit: accC (DW355_17320); acetyl-CoA carboxylase carboxyl transferase subunit alpha: DW355_10000; acetyl-CoA carboxylase carboxyl transferase subunit beta: DW355_09385; acetyl-CoA carboxylase biotin carboxyl carrier protein: DW355_17325.
  (R)-Methylmalonyl-CoA <=> Succinyl-CoA (R00833, EC 5.4.99.2). Catalysed by methylmalonyl-CoA mutase: DW355_11445.
  Acetoacetyl-CoA => Acetyl-CoA. 2 Acetyl-CoA <=> CoA + Acetoacetyl-CoA (R00238, EC 2.3.1.9). Catalysed by acetyl-CoA C-acetyltransferase: DW355_05030, DW355_12780.
  10-Formyltetrahydrofolate => 5,10-Methenyltetrahydrofolate. 5,10-Methenyltetrahydrofolate + H2O <=> 10-Formyltetrahydrofolate + H+ (R01655, EC 3.5.4.9). Catalysed by methylenetetrahydrofolate dehydrogenase (NADP+) / methenyltetrahydrofolate cyclohydrolase: DW355_11635.
  5,10-Methenyltetrahydrofolate => 5,10-Methylenetetrahydrofolate. 5,10-Methylenetetrahydrofolate + NADP+ <=> 5,10-Methenyltetrahydrofolate + NADPH (R01220, EC 1.5.1.5). Catalysed by methylenetetrahydrofolate dehydrogenase (NADP+) / methenyltetrahydrofolate cyclohydrolase: DW355_11635.
  5,10-Methylenetetrahydrofolate => 5-Methyltetrahydrofolate. 5-Methyltetrahydrofolate + NAD+ <=> 5,10-Methylenetetrahydrofolate + NADH + H+ (R07168, EC 1.5.1.54). Catalysed by methylenetetrahydrofolate reductase (NADH): metF (DW355_05320).
  Acetate => Acetyl-CoA. ATP + Acetate + CoA <=> AMP + Diphosphate + Acetyl-CoA (R00235, EC 6.2.1.1). Catalysed by acetyl-CoA synthetase: acs (DW355_15480).
